Vesicle trafficking > exocytic trafficking > Exocyst complex > component SEC8
Panicum hallii, MapMan bin assignment (PLAZA 5.0)

Identifier: 22.5.1.5
Parent bin: Vesicle trafficking > exocytic trafficking > Exocyst complex

Genes assigned to this bin (1):
- Pahal.6G142300
